Organism: Homo sapiens

Components:
1. LAT (Linker for activation of T-cells family member 1, UniProt O43561)
2. CHRNA1 (Acetylcholine receptor subunit alpha, UniProt P02708)
3. CLDN17 (Claudin-17, UniProt P56750)
4. TSPAN5 (Tetraspanin-5, UniProt P62079)
5. ZDHHC20 (Palmitoyltransferase ZDHHC20, UniProt Q5W0Z9)
6. LCLAT1 (Lysocardiolipin acyltransferase 1, UniProt Q6UWP7)
7. ASPNAT (N-acetylaspartate synthetase, UniProt Q8N9F0)
8. TRPV3 (Transient receptor potential cation channel subfamily V member 3, UniProt Q8NET8)
9. SNX25 (Sorting nexin-25, UniProt Q9H3E2)
10. ZDHHC6 (Palmitoyltransferase ZDHHC6, UniProt Q9H6R6)
11. TMEM248 (Transmembrane protein 248, UniProt Q9NWD8)

hu.MAP: huMAP3_11385.1
Evidence: machine learning method evidence used in automatic assertion (ECO:0008004)

Complex: Predicted complex ASPNAT-CHRNA1-CLDN17-LAT and others
Complex Portal accession: CPX-17436